Organism: Zea mays Tzi8
Source: MaizeGDB_E2P2_Tzi8 E2P2 pathway table (computationally predicted pathway/genome database)

Reactions in order:
1. CMP-N-acetyl-β-neuraminate + 2 ferrocytochrome b5 + dioxygen + 2 H+ => CMP-N-glycoloylneuraminate + 2 ferricytochrome b5 + H2O (EC 1.14.18.2)
   enzyme: CMP-N-acetylneuraminate monooxygenase, encoded by Zm00042ab078140

Genes (1): Zm00042ab078140

Pathway name: CMP-N-glycoloylneuraminate biosynthesis

Identifier: PWY-6144
Pathway class: CMP-sugar Biosynthesis
Expected taxonomic range: Eukaryota
